Organism: Leishmania mexicana MHOM/GT/2001/U1103. Proteins placed by automatic annotation (unreviewed entries).

Member: very-long-chain (3R)-3-hydroxyacyl-CoA dehydratase (EC 4.2.1.134). Genes: LMXM_05_0280 (E9AKD3)
  a very-long-chain (3R)-3-hydroxyacyl-CoA = a very-long-chain (2E)-enoyl-CoA + H2O [RHEA:45812]

Pathway: fatty acid biosynthesis (lipid metabolism) in Leishmania mexicana MHOM/GT/2001/U1103.
